S-adenosyl-L-methionine biosynthesis in Jannaschia seosinensis

Class: Amino-acid biosynthesis. Proteins placed by automatic annotation (unreviewed entries).

Sub-pathway: S-adenosyl-L-methionine from L-methionine
Step 1 of 1: methionine adenosyltransferase (EC 2.5.1.6). Genes: metK (JSE7799_00082, A0A0M7B6F0)
  L-methionine + ATP + H2O = S-adenosyl-L-methionine + phosphate + diphosphate [RHEA:21080]
